Organism: Hoeflea marina. Proteins placed by automatic annotation (unreviewed entries).

Member: glycerol-3-phosphate dehydrogenase [NAD(P)(+)] (EC 1.1.1.94); glycerol-3-phosphate dehydrogenase (NAD(+)) (EC 1.1.1.8). Genes: gpsA (DFR52_105237, A0A317PFX5), gpsA (DFR52_101163, A0A317PPT3)
  sn-glycerol 3-phosphate + NAD(+) = dihydroxyacetone phosphate + NADH + H(+) [RHEA:11092]
  sn-glycerol 3-phosphate + NADP(+) = dihydroxyacetone phosphate + NADPH + H(+) [RHEA:11096]

Pathway: glycerophospholipid metabolism (membrane lipid metabolism) in Hoeflea marina.
